One subsystem of Path2Models BMID000000142071, a genome-scale metabolic model of Cyanobacterium stanieri (strain ATCC 29140 / PCC 7202): 2 reactions and 2 genes.
The model assigns no subsystems; reactions are grouped by the KEGG pathway of their KEGG reaction, so a group may be only a fragment of its pathway. Arrows are two-way because the pipeline did not curate directions.

1. L-Phenylalanine:2-oxoglutarate aminotransferase, EC 2.6.1.1, 2.6.1.24, 2.6.1.42, 2.6.1.5, 2.6.1.57, 2.6.1.58, 2.6.1.60, 2.6.1.7, 2.6.1.9
   2-oxoglutarate + L-phenylalanine ⇌ keto-phenylpyruvate + L-glutamate  (intracellular)
   Genes: Cyast_0382 or Cyast_2053
   KEGG R00694

2. L-phenylalanine:pyruvate aminotransferase, EC 2.6.1.58
   pyruvate + L-phenylalanine ⇌ keto-phenylpyruvate + L-alanine zwitterion  (intracellular)
   Genes: Cyast_0382 or Cyast_2053
   KEGG R00692

Genes: Cyast_0382, Cyast_2053

Subsystem: Tropane, piperidine and pyridine alkaloid biosynthesis